Hydrogen sulfide biosynthesis in Tenacibaculum jejuense

Class: Sulfur metabolism. Proteins placed by automatic annotation (unreviewed entries).

Sub-pathway: sulfite from sulfate
Step 2 of 3: adenylyl-sulfate kinase (EC 2.7.1.25). Genes: cysC (TJEJU_0631, A0A238U7P4)
  adenosine 5'-phosphosulfate + ATP = 3'-phosphoadenylyl sulfate + ADP + H(+) [RHEA:24152]
